Subunit: DDI2
Organism: Homo sapiens

Predicted complexes listed under this subunit:
DDI2, LZIC [hu.MAP]
DDI2, TRMT6 [hu.MAP]
DDI2, CPXCR1, NRIP3 [hu.MAP3]
CYP2B6, DDI2, CPXCR1, NRIP3 [hu.MAP3]
DDI2, CPXCR1, DDI1, RSC1A1, NRIP3 [hu.MAP3]
CYP2B6, DDI2, CPXCR1, ZDHHC1, NRIP3 [hu.MAP3]
RND2, DDI2, PRR22, CPXCR1, DDI1, RSC1A1, USP47, NRIP3 [hu.MAP3]